Organism: Microbacterium hatanonis. Proteins placed by automatic annotation (unreviewed entries).

Sub-pathway: L-serine from 3-phospho-D-glycerate
Step 1 of 3: phosphoglycerate dehydrogenase (EC 1.1.1.95); 2-oxoglutarate reductase (EC 1.1.1.399). Genes: FVP77_07995 (A0A5C8I3W6)
  (2R)-3-phosphoglycerate + NAD(+) = 3-phosphooxypyruvate + NADH + H(+) [RHEA:12641]
  (R)-2-hydroxyglutarate + NAD(+) = 2-oxoglutarate + NADH + H(+) [RHEA:49612]
Step 2 of 3: phosphoserine transaminase (EC 2.6.1.52). Genes: FVP77_02225 (A0A5C8I2L2)
  O-phospho-L-serine + 2-oxoglutarate = 3-phosphooxypyruvate + L-glutamate [RHEA:14329]
  4-(phosphooxy)-L-threonine + 2-oxoglutarate = (R)-3-hydroxy-2-oxo-4-phosphooxybutanoate + L-glutamate [RHEA:16573]
Step 3 of 3: phosphoserine phosphatase (EC 3.1.3.3). Genes: serB (FVP77_05600, A0A5C8I1N8)
  O-phospho-D-serine + H2O = D-serine + phosphate [RHEA:24873]
  O-phospho-L-serine + H2O = L-serine + phosphate [RHEA:21208]

Pathway: L-serine biosynthesis (amino-acid biosynthesis) in Microbacterium hatanonis.
